Pathway: Lysine biosynthesis - Endozoicomonas sp. SCSIO W0465
KEGG pathway enw00300
Organism: Endozoicomonas sp. SCSIO W0465 (Prokaryotes > Bacteria > other Gammaproteobacteria > Endozoicomonas)
Genes are placed on KEGG's reference pathway by orthology. The organism may not use every step.
Class: Metabolism > Amino acid metabolism

Lysine biosynthesis, succinyl-DAP pathway, aspartate => lysine (module M00016, partly present)
1) L-Aspartate => 4-Phospho-L-aspartate. ATP + L-Aspartate <=> ADP + 4-Phospho-L-aspartate (R00480, EC 2.7.2.4). Catalysed by aspartate kinase: MJO57_11895.
2) 4-Phospho-L-aspartate => L-Aspartate 4-semialdehyde. L-Aspartate 4-semialdehyde + Orthophosphate + NADP+ <=> 4-Phospho-L-aspartate + NADPH + H+ (R02291, EC 1.2.1.11). Catalysed by aspartate-semialdehyde dehydrogenase: asd (MJO57_15160), MJO57_15175.
3) L-Aspartate 4-semialdehyde => (2S,4S)-4-Hydroxy-2,3,4,5-tetrahydrodipicolinate. L-Aspartate 4-semialdehyde + Pyruvate <=> (2S,4S)-4-Hydroxy-2,3,4,5-tetrahydrodipicolinate + H2O (R10147, EC 4.3.3.7). Catalysed by 4-hydroxy-tetrahydrodipicolinate synthase: dapA (MJO57_11480).
4) (2S,4S)-4-Hydroxy-2,3,4,5-tetrahydrodipicolinate => 2,3,4,5-Tetrahydrodipicolinate. 2,3,4,5-Tetrahydrodipicolinate + NAD+ + H2O <=> (2S,4S)-4-Hydroxy-2,3,4,5-tetrahydrodipicolinate + NADH + H+ (R04198, EC 1.17.1.8). Catalysed by 4-hydroxy-tetrahydrodipicolinate reductase: dapB (MJO57_03350). Alternatively: 2,3,4,5-Tetrahydrodipicolinate + NADP+ + H2O <=> (2S,4S)-4-Hydroxy-2,3,4,5-tetrahydrodipicolinate + NADPH + H+ (R04199, EC 1.17.1.8). Catalysed by 4-hydroxy-tetrahydrodipicolinate reductase: dapB.
5) 2,3,4,5-Tetrahydrodipicolinate => N-Succinyl-2-L-amino-6-oxoheptanedioate. Succinyl-CoA + 2,3,4,5-Tetrahydrodipicolinate + H2O <=> CoA + N-Succinyl-2-L-amino-6-oxoheptanedioate (R04365, EC 2.3.1.117). Catalysed by 2,3,4,5-tetrahydropyridine-2,6-dicarboxylate N-succinyltransferase: dapD (MJO57_23540).
6) N-Succinyl-2-L-amino-6-oxoheptanedioate <=> N-Succinyl-LL-2,6-diaminoheptanedioate. Reaction R04475. No gene is listed for this step.
7) N-Succinyl-LL-2,6-diaminoheptanedioate => LL-2,6-Diaminoheptanedioate. N-Succinyl-LL-2,6-diaminoheptanedioate + H2O <=> Succinate + LL-2,6-Diaminoheptanedioate (R02734, EC 3.5.1.18). Catalysed by succinyl-diaminopimelate desuccinylase: dapE (MJO57_08225).
8) LL-2,6-Diaminoheptanedioate <=> meso-2,6-Diaminoheptanedioate (R02735, EC 5.1.1.7). Catalysed by diaminopimelate epimerase: dapF (MJO57_02815).
9) meso-2,6-Diaminoheptanedioate => L-Lysine. meso-2,6-Diaminoheptanedioate <=> L-Lysine + CO2 (R00451, EC 4.1.1.20). Catalysed by diaminopimelate decarboxylase: lysA (MJO57_02810), MJO57_31730.

Further reactions
- meso-2,6-Diaminoheptanedioate => UDP-N-acetylmuramoyl-L-alanyl-gamma-D-glutamyl-meso-2,6-diaminopimelate. ATP + UDP-N-acetylmuramoyl-L-alanyl-D-glutamate + meso-2,6-Diaminoheptanedioate <=> ADP + Orthophosphate + UDP-N-acetylmuramoyl-L-alanyl-gamma-D-glutamyl-meso-2,6-diaminopimelate (R02788, EC 6.3.2.13). Catalysed by UDP-N-acetylmuramoyl-L-alanyl-D-glutamate--2,6-diaminopimelate ligase: MJO57_22535.
- UDP-N-acetylmuramoyl-L-alanyl-gamma-D-glutamyl-meso-2,6-diaminopimelate => UDP-N-acetylmuramoyl-L-alanyl-D-glutamyl-6-carboxy-L-lysyl-D-alanyl-D-alanine. ATP + UDP-N-acetylmuramoyl-L-alanyl-gamma-D-glutamyl-meso-2,6-diaminopimelate + D-Alanyl-D-alanine <=> ADP + Orthophosphate + UDP-N-acetylmuramoyl-L-alanyl-D-glutamyl-6-carboxy-L-lysyl-D-alanyl-D-alanine (R04617, EC 6.3.2.10). Catalysed by UDP-N-acetylmuramoyl-tripeptide--D-alanyl-D-alanine ligase: MJO57_22530.
- L-Homoserine <=> L-Aspartate 4-semialdehyde. L-Homoserine + NAD+ <=> L-Aspartate 4-semialdehyde + NADH + H+ (R01773, EC 1.1.1.3). Catalysed by homoserine dehydrogenase: MJO57_13350.
- L-Homoserine <=> L-Aspartate 4-semialdehyde. L-Homoserine + NADP+ <=> L-Aspartate 4-semialdehyde + NADPH + H+ (R01775, EC 1.1.1.3). Catalysed by homoserine dehydrogenase: MJO57_13350.
